Glycosylphosphatidylinositol-anchor biosynthesis in Peucedramus taeniatus

Class: Glycolipid biosynthesis. Proteins placed by automatic annotation (unreviewed entries).

Member: phosphatidylinositol N-acetylglucosaminyltransferase (EC 2.4.1.198). Genes: Piga (PEUTAE_R13223, A0A852FXF4)
  a 1,2-diacyl-sn-glycero-3-phospho-(1D-myo-inositol) + UDP-N-acetyl-alpha-D-glucosamine = a 6-(N-acetyl-alpha-D-glucosaminyl)-1-(1,2-diacyl-sn-glycero-3-phospho)-1D-myo-inositol + UDP + H(+) [RHEA:14789]
Other members. Genes: Pigw (PEUTAE_R06057, A0A852EZ41), Pigf (PEUTAE_R01255, A0A852F3D2), Pigu (PEUTAE_R11225, A0A852F4F1), Pigh (PEUTAE_R13375, A0A852F5V9), Pign (PEUTAE_R01056, A0A852FDZ5), Pigo (PEUTAE_R09201, A0A852FES3), Pigx (PEUTAE_R04301, A0A852FJ93), Pigs (PEUTAE_R01476, A0A852FQT7), Pigl (PEUTAE_R11574, A0A852FST3), Pigv (PEUTAE_R06408, A0A852FUS6), Pigp (PEUTAE_R05560, A0A852FV71), Pigc (PEUTAE_R12885, A0A852FZ21), Pigk (PEUTAE_R10405, A0A852G111)
